RNF138
Organism: Homo sapiens
Evidence: text mining, prediction, high-throughput screens or automatic expansion of pathway diagrams; not curated as such by hand
Identifier: Q8WVD3
Protein name: E3 ubiquitin-protein ligase RNF138

Text-mined or predicted regulation:
- Transcription factors without a cited paper, each regulates transcription of RNF138: CTCF, E2F4, EGR1, FOXA1, FOXP1, HNF4A, MITF, STAT1, TFAP2C [PAZAR, DoRothEA confidence D]; E2F1 [ENCODE-proximal, ReMap, DoRothEA confidence D]; ETS1 [ARACNe-GTEx, PAZAR, DoRothEA confidence D]; ZFX, ZZZ3 [ReMap, DoRothEA confidence D]